# SRSF6
Organism: Homo sapiens

Predicted complexes listed under this subunit:
1. SRSF4, SRSF5, SRSF6 [hu.MAP2]
2. SRSF10, SRSF6, ZNF687, UNC80 [Havugimana2012]